Organism: Durio zibethinus
Source: MapMan bin assignment (PLAZA 5.0)

Subgroup 1 (6):
Duzib147G0510, Duzib187G0481, Duzib213G0309, Duzib251G0212, Duzib248G1658, Duzib187G1110

Regulatory kinase (3):
Duzib151G0808, Duzib177G1180, Duzib106G1469

MapMan bin: Photosynthesis > CAM/C4 photosynthesis > phosphoenolpyruvate (PEP) carboxylase activity
Identifier: 1.4.1
Parent bin: Photosynthesis > CAM/C4 photosynthesis
Child terms with annotated genes: Photosynthesis > CAM/C4 photosynthesis > phosphoenolpyruvate (PEP) carboxylase activity > PEP carboxylase (6); Photosynthesis > CAM/C4 photosynthesis > phosphoenolpyruvate (PEP) carboxylase activity > PEP carboxylase regulatory kinase (PPCK) (3)
